L-valine degradation in Pediculus humanus corporis

Class: Amino-acid degradation. Proteins placed by automatic annotation (unreviewed entries).

Member: 3-hydroxyisobutyrate dehydrogenase (EC 1.1.1.31). Genes: 8232312 (E0VAD3)
  3-hydroxy-2-methylpropanoate + NAD(+) = 2-methyl-3-oxopropanoate + NADH + H(+) [RHEA:17681]
Member: 3-hydroxyisobutyryl-CoA hydrolase (EC 3.1.2.4). Genes: 8229533 (E0VLB5)
  3-hydroxy-2-methylpropanoyl-CoA + H2O = 3-hydroxy-2-methylpropanoate + CoA + H(+) [RHEA:20888]
